One subsystem of Tetrapisispora_blattae (Yeast-Species-GEMs, models), a genome-scale metabolic model of Henningerozyma blattae: 48 reactions and 18 genes.

reaction | equation | compartment | EC | gene rule | PMID
2-oxo-4-methyl-3-carboxypentanoate decarboxylation | (2S)-2-isopropyl-3-oxosuccinate + H+ -> 4-methyl-2-oxopentanoate + CO2 | cytoplasm | 2.6.1.42 | BAT2 | -
leucine transaminase | 2-oxoglutarate + L-leucine <-> 4-methyl-2-oxopentanoate + L-glutamate | cytoplasm | 2.6.1.42 | BAT2 | -
isoleucine transaminase | 2-oxoglutarate + L-isoleucine <-> (S)-3-methyl-2-oxopentanoate + L-glutamate | cytoplasm | 2.6.1.42 | BAT2 | -
valine transaminase | 2-oxoglutarate + L-valine <-> 3-methyl-2-oxobutanoate + L-glutamate | cytoplasm | 2.6.1.42 | BAT2 | -
2-oxo-4-methyl-3-carboxypentanoate decarboxylation | (2S)-2-isopropyl-3-oxosuccinate + H+ -> 4-methyl-2-oxopentanoate + CO2 | mitochondrion | 2.6.1.42 | BAT1 | -
leucine transaminase | 2-oxoglutarate + L-leucine <-> 4-methyl-2-oxopentanoate + L-glutamate | mitochondrion | 2.6.1.42 | BAT1 | -
isoleucine transaminase | 2-oxoglutarate + L-isoleucine <-> (S)-3-methyl-2-oxopentanoate + L-glutamate | mitochondrion | 2.6.1.42 | BAT1 | -
valine transaminase, mitochondiral | 2-oxoglutarate + L-valine <-> 3-methyl-2-oxobutanoate + L-glutamate | mitochondrion | 2.6.1.42 | BAT1 | -
acetyl-CoA C-acyltransferase (palmitoyl-CoA) | 3-oxooctadecanoyl-CoA + CoA -> acetyl-CoA + palmitoyl-CoA | peroxisome | 2.3.1.16 | POT1 | -
acetyl-CoA C-acyltransferase (tetracosanoyl-CoA) | 3-oxohexacosanoyl-CoA + CoA -> acetyl-CoA + tetracosanoyl-CoA | peroxisome | 2.3.1.16 | POT1 | -
acetyl-CoA C-acyltransferase (myristoyl-CoA) | 3-oxopalmitoyl-CoA + CoA -> acetyl-CoA + myristoyl-CoA | peroxisome | 2.3.1.16 | POT1 | -
acetyl-CoA C-acetyltransferase | 2 acetyl-CoA <-> acetoacetyl-CoA + CoA | cytoplasm | 2.3.1.9 | ERG10 | -
hydroxymethylglutaryl CoA synthase | acetoacetyl-CoA + acetyl-CoA + H2O -> 3-hydroxy-3-methylglutaryl-CoA + CoA + H+ | cytoplasm | 2.3.3.10 | ERG13 | -
acetyl-CoA C-acyltransferase (lauroyl-CoA) | 3-oxotetradecanoyl-CoA + CoA -> acetyl-CoA + lauroyl-CoA | peroxisome | 2.3.1.16 | POT1 | -
acetyl-CoA C-acyltransferase (octanoyl-CoA) | 3-oxodecanoyl-CoA + CoA -> acetyl-CoA + octanoyl-CoA | peroxisome | 2.3.1.16 | POT1 | -
acetyl-CoA C-acyltransferase (decanoyl-CoA) | 3-oxolauroyl-CoA + CoA -> acetyl-CoA + decanoyl-CoA | peroxisome | 2.3.1.16 | POT1 | -
aldehyde dehydrogenase (acetaldehyde, NADP) | acetaldehyde + H2O + NADP(+) -> acetate + 2 H+ + NADPH | cytoplasm | 1.2.1.4 | ALD6 | -
aldehyde dehydrogenase (acetylaldehyde, NAD) | acetaldehyde + H2O + NAD -> acetate + 2 H+ + NADH | mitochondrion | 1.2.1.5 | ALD4 | -
aldehyde dehydrogenase (acetylaldehyde, NADP) | acetaldehyde + H2O + NADP(+) -> acetate + 2 H+ + NADPH | mitochondrion | 1.2.1.5 | ALD5 or ALD4 | -
aldehyde dehydrogenase (indole-3-acetaldehyde, NAD) | H2O + indol-3-ylacetaldehyde + NAD -> 2 H+ + indole-3-acetate + NADH | mitochondrion | 1.2.1.5 | ALD4 | -
aldehyde dehydrogenase (indole-3-acetaldehyde, NADP) | H2O + indol-3-ylacetaldehyde + NADP(+) -> 2 H+ + indole-3-acetate + NADPH | cytoplasm | 1.2.1.4 | ALD6 | -
aldehyde dehydrogenase (indole-3-acetaldehyde, NADP) | H2O + indol-3-ylacetaldehyde + NADP(+) -> 2 H+ + indole-3-acetate + NADPH | mitochondrion | 1.2.1.5 | ALD5 or ALD4 | -
Aminobutyraldehyde dehydrogenase | 4-aminobutanal + H2O + NAD -> gamma-aminobutyrate + 2 H+ + NADH | mitochondrion | 1.2.1.5 | ALD4 | -
glycine cleavage system | L-glycine + NAD + THF -> 5,10-methylenetetrahydrofolate + ammonium + CO2 + NADH | mitochondrion | 1.4.4.2, 1.8.1.4, 2.1.2.10 | GCV3 and GCV1 and LPD1 and GCV2 | -
pyruvate dehydrogenase | CoA + NAD + pyruvate -> acetyl-CoA + CO2 + NADH | mitochondrion | 1.2.4.1, 1.8.1.4, 2.3.1.12 | PDB1 and PDA1 and LPD1 and PDX1 and LAT1 | -
acetyl-CoA C-acetyltransferase | 2 acetyl-CoA <-> acetoacetyl-CoA + CoA | mitochondrion | 2.3.1.9 | ERG10 | -
hydroxymethylglutaryl CoA synthase | acetoacetyl-CoA + acetyl-CoA + H2O -> 3-hydroxy-3-methylglutaryl-CoA + CoA + H+ | mitochondrion | 2.3.3.10 | ERG13 | -
tetrahydrofolate aminomethyltransferase | 5,10-methenyl-THF + H2O -> 5-formyltetrahydrofolic acid + H+ | mitochondrion | 1.4.4.2, 1.8.1.4, 2.1.2.10 | GCV3 and GCV1 and LPD1 and GCV2 | -
acetyl-CoA C-acyltransferase (acetyl-CoA) | CoA + acetoacetyl-CoA -> 2 acetyl-CoA | peroxisome | 2.3.1.16 | POT1 | -
acetyl-CoA C-acyltransferase (butanoyl-CoA) | CoA + 3-oxohexanoyl-CoA -> acetyl-CoA + butanoyl-CoA | peroxisome | 2.3.1.16 | POT1 | -
acetyl-CoA C-acyltransferase (hexanoyl-CoA) | CoA + 3-oxooctanoyl-CoA -> acetyl-CoA + hexanoyl-CoA | peroxisome | 2.3.1.16 | POT1 | -
acetyl-CoA C-acyltransferase (stearoyl-CoA) | CoA + 3-oxoicosanoyl-CoA -> acetyl-CoA + stearoyl-CoA | peroxisome | 2.3.1.16 | POT1 | -
acetyl-CoA C-acyltransferase (icosanoyl-CoA) | CoA + 3-oxodocosanoyl-CoA -> acetyl-CoA + icosanoyl-CoA | peroxisome | 2.3.1.16 | POT1 | -
acetyl-CoA C-acyltransferase (docosanoyl-CoA) | CoA + 3-oxotetracosanoyl-CoA -> acetyl-CoA + docosanoyl-CoA | peroxisome | 2.3.1.16 | POT1 | -
acetyl-CoA C-acyltransferase (cis-tetradec-7-enoyl-CoA) | CoA + 3-oxo-cis-hexadec-9-enoyl-CoA -> acetyl-CoA + cis-tetradec-7-enoyl-CoA | peroxisome | 2.3.1.16 | POT1 | -
acetyl-CoA C-acyltransferase (cis-dodec-5-enoyl-CoA) | CoA + 3-oxo-cis-tetradec-7-enoyl-CoA -> acetyl-CoA + cis-dodec-5-enoyl-CoA | peroxisome | 2.3.1.16 | POT1 | -
acetyl-CoA C-acyltransferase (cis-dec-3-enoyl-CoA) | CoA + 3-oxo-cis-dodec-5-enoyl-CoA -> acetyl-CoA + cis-dec-3-enoyl-CoA | peroxisome | 2.3.1.16 | POT1 | -
acetyl-CoA C-acyltransferase (cis-hexadec-7-enoyl-CoA) | CoA + 3-oxo-cis-octadec-9-enoyl-CoA -> acetyl-CoA + cis-hexadec-7-enoyl-CoA | peroxisome | 2.3.1.16 | POT1 | -
acetyl-CoA C-acyltransferase (cis-tetradec-5-enoyl-CoA) | CoA + 3-oxo-cis-hexadec-7-enoyl-CoA -> acetyl-CoA + cis-tetradec-5-enoyl-CoA | peroxisome | 2.3.1.16 | POT1 | -
acetyl-CoA C-acyltransferase (cis-dodec-3-enoyl-CoA) | CoA + 3-oxo-cis-tetradec-5-enoyl-CoA -> acetyl-CoA + cis-dodec-3-enoyl-CoA | peroxisome | 2.3.1.16 | POT1 | -
glycine-cleavage complex (lipoamide) | H+ + L-glycine + lipoamide -> CO2 + S(8)-aminomethyldihydrolipoamide | mitochondrion | 1.4.4.2, 1.8.1.4, 2.1.2.10 | GCV3 and GCV1 and LPD1 and GCV2 | -
glycine-cleavage system (lipoamide) | S(8)-aminomethyldihydrolipoamide + THF -> 5,10-methylenetetrahydrofolate + ammonium + dihydrolipoamide | mitochondrion | 1.4.4.2, 1.8.1.4, 2.1.2.10 | GCV3 and GCV1 and LPD1 and GCV2 | -
glycine-cleavage complex (lipoamide) | dihydrolipoamide + NAD -> H+ + lipoamide + NADH | mitochondrion | 1.2.4.2, 1.4.4.2, 1.8.1.4, 2.1.2.10, 2.3.1.61 | (GCV3 and GCV1 and LPD1 and GCV2) or (KGD2 and LPD1 and KGD1) | -
oxoglutarate dehydrogenase (lipoamide) | 2-oxoglutarate + H+ + lipoamide -> CO2 + S(8)-succinyldihydrolipoamide | mitochondrion | 1.2.4.2, 1.8.1.4, 2.3.1.61 | KGD2 and LPD1 and KGD1 | -
oxoglutarate dehydrogenase (dihydrolipoamide S-succinyltransferase) | CoA + S(8)-succinyldihydrolipoamide -> dihydrolipoamide + succinyl-CoA | mitochondrion | 1.2.4.2, 1.8.1.4, 2.3.1.61 | KGD2 and LPD1 and KGD1 | -
glycine-cleavage complex (lipoylprotein) | H+ + L-glycine + lipoylprotein -> CO2 + S(8)-aminomethyldihydrolipoylprotein | mitochondrion | 1.4.4.2, 1.8.1.4, 2.1.2.10 | GCV3 and GCV1 and LPD1 and GCV2 | -
glycine-cleavage complex (lipoylprotein) | S(8)-aminomethyldihydrolipoylprotein + THF -> 5,10-methylenetetrahydrofolate + ammonium + dihydrolipoylprotein | mitochondrion | 1.4.4.2, 1.8.1.4, 2.1.2.10 | GCV3 and GCV1 and LPD1 and GCV2 | -
glycine-cleavage complex (lipoylprotein) | dihydrolipoylprotein + NAD -> H+ + lipoylprotein + NADH | mitochondrion | 1.4.4.2, 1.8.1.4, 2.1.2.10 | GCV3 and GCV1 and LPD1 and GCV2 | -

Subsystem: Valine, leucine and isoleucine degradation